Organism: Blautia argi. Proteins placed by automatic annotation (unreviewed entries).

Sub-pathway: N(2)-acetyl-L-ornithine from L-glutamate
Step 2 of 4: acetylglutamate kinase (EC 2.7.2.8). Genes: argB (DQQ01_13375, A0A2Z4UD13)
  N-acetyl-L-glutamate + ATP = N-acetyl-L-glutamyl 5-phosphate + ADP [RHEA:14629]
Step 3 of 4: N-acetyl-gamma-glutamyl-phosphate reductase (EC 1.2.1.38). Genes: argC (DQQ01_13385, A0A2Z4UEM0)
  N-acetyl-L-glutamate 5-semialdehyde + phosphate + NADP(+) = N-acetyl-L-glutamyl 5-phosphate + NADPH + H(+) [RHEA:21588]
Step 4 of 4: acetylornithine transaminase (EC 2.6.1.11). Genes: argD (DQQ01_13370, A0A2Z4UEL3)
  N(2)-acetyl-L-ornithine + 2-oxoglutarate = N-acetyl-L-glutamate 5-semialdehyde + L-glutamate [RHEA:18049]

Sub-pathway: carbamoyl phosphate from bicarbonate
Step 1 of 1: carbamoyl-phosphate synthase (glutamine-hydrolyzing) (EC 6.3.5.5). Genes: carA (DQQ01_08895, A0A2Z4UB20), carA (DQQ01_13120, A0A2Z4UD65)
  hydrogencarbonate + L-glutamine + 2 ATP + H2O = carbamoyl phosphate + L-glutamate + 2 ADP + phosphate + 2 H(+) [RHEA:18633]
  L-glutamine + H2O = L-glutamate + NH4(+) [RHEA:15889]
Step 1 of 1: carbamoyl-phosphate synthase (glutamine-hydrolyzing) (EC 6.3.5.5); carbamoyl-phosphate synthase (ammonia) (EC 6.3.4.16). Genes: carB (DQQ01_08890, A0A2Z4UBN0), carB (DQQ01_13115, A0A2Z4UCX4)
  hydrogencarbonate + L-glutamine + 2 ATP + H2O = carbamoyl phosphate + L-glutamate + 2 ADP + phosphate + 2 H(+) [RHEA:18633]
  hydrogencarbonate + NH4(+) + 2 ATP = carbamoyl phosphate + 2 ADP + phosphate + 2 H(+) [RHEA:18029]

Sub-pathway: L-arginine from L-ornithine and carbamoyl phosphate
Step 2 of 3: argininosuccinate synthase (EC 6.3.4.5). Genes: argG (DQQ01_13395, A0A2Z4UDF1)
  L-citrulline + L-aspartate + ATP = 2-(N(omega)-L-arginino)succinate + AMP + diphosphate + H(+) [RHEA:10932]
Step 3 of 3: argininosuccinate lyase (EC 4.3.2.1). Genes: argH (DQQ01_08325, A0A2Z4UAT4)
  2-(N(omega)-L-arginino)succinate = fumarate + L-arginine [RHEA:24020]

Not placed at a step:
Other members. Genes: argR (DQQ01_06055, A0A2Z4U9R4)

Pathway: L-arginine biosynthesis (amino-acid biosynthesis) in Blautia argi.
